Amino acid metabolism > biosynthesis > glutamate family > histidine
Avicennia marina, MapMan bin assignment (PLAZA 5.0)

Identifier: 4.1.1.2
Parent bin: Amino acid metabolism > biosynthesis > glutamate family
Child terms with annotated genes: Amino acid metabolism > biosynthesis > glutamate family > histidine > ribose-phosphate diphosphokinase (3); Amino acid metabolism > biosynthesis > glutamate family > histidine > ATP phosphoribosyl transferase (2); Amino acid metabolism > biosynthesis > glutamate family > histidine > bifunctional phosphoribosyl-ATP diphosphatase and phosphoribosyl-AMP cyclohydrolase (1); Amino acid metabolism > biosynthesis > glutamate family > histidine > phosphoribosyl-formimino-AICAR-phosphate isomerase (1); Amino acid metabolism > biosynthesis > glutamate family > histidine > imidazoleglycerol-phosphate synthase (2); Amino acid metabolism > biosynthesis > glutamate family > histidine > imidazoleglycerol-phosphate dehydratase (1); Amino acid metabolism > biosynthesis > glutamate family > histidine > histidinol-phosphate aminotransferase (1); Amino acid metabolism > biosynthesis > glutamate family > histidine > histidinol-phosphate phosphatase (1); Amino acid metabolism > biosynthesis > glutamate family > histidine > histidinol dehydrogenase (1)

Amino acid metabolism > biosynthesis > glutamate family > histidine > ribose-phosphate diphosphokinase (3):
MSTRG.13355, MSTRG.15045, MSTRG.6744

Amino acid metabolism > biosynthesis > glutamate family > histidine > ATP phosphoribosyl transferase (2):
- MSTRG.16497
- MSTRG.27854

Amino acid metabolism > biosynthesis > glutamate family > histidine > bifunctional phosphoribosyl-ATP diphosphatase and phosphoribosyl-AMP cyclohydrolase (1):
MSTRG.11461

Amino acid metabolism > biosynthesis > glutamate family > histidine > phosphoribosyl-formimino-AICAR-phosphate isomerase (1):
MSTRG.19262

Amino acid metabolism > biosynthesis > glutamate family > histidine > imidazoleglycerol-phosphate synthase (2):
- MSTRG.12985
- MSTRG.14441

Amino acid metabolism > biosynthesis > glutamate family > histidine > imidazoleglycerol-phosphate dehydratase (1):
MSTRG.21855

Amino acid metabolism > biosynthesis > glutamate family > histidine > histidinol-phosphate aminotransferase (1):
MSTRG.13391

Amino acid metabolism > biosynthesis > glutamate family > histidine > histidinol-phosphate phosphatase (1):
MSTRG.16826

Amino acid metabolism > biosynthesis > glutamate family > histidine > histidinol dehydrogenase (1):
MSTRG.20474
